MapMan bin: Protein biosynthesis > aminoacyl-tRNA synthetase activities > arginine-tRNA ligase
Species: Pisum sativum
Database: MapMan bin assignment (PLAZA 5.0)
Identifier: 17.2.2
Parent bin: Protein biosynthesis > aminoacyl-tRNA synthetase activities

Genes assigned to this bin (2):
- Psat1g050800
- Psat3g015880
